# Protein translocation > nucleus > nucleocytoplasmic transport > cargo receptor activities > import karyopherin (IMB4)

Organism: Phyllostachys edulis
Source: MapMan bin assignment (PLAZA 5.0)

Genes assigned to this bin (2):
- PH02Gene03458
- PH02Gene27028

Identifier: 23.5.1.2.5
Parent bin: Protein translocation > nucleus > nucleocytoplasmic transport > cargo receptor activities
